Polypeptide chain elongation in Mycoplasma struthionis

Class: Protein biosynthesis. Proteins placed by automatic annotation (unreviewed entries).

Other members. Genes: efp (EGN60_02490, A0A3G8LGK9)
